One subsystem of Gut microbiome atlas model msp_0849, a genome-scale metabolic model of unclassified Alistipes (metagenomic species pangenome msp_0849): 14 reactions.
The model file names no subsystems; reactions are grouped by the subsystem or pathway that their identifiers have in BiGG, VMH, KEGG or MetaCyc, so a group may be only a fragment of its pathway.

- ATP + NAD → NADP + ADP in the cytosol. ATP:NAD+ 2'-phosphotransferase (EC 2.7.1.23), no gene assigned.
- ATP + Nicotinamide ribonucleotide ⇌ NAD + PPi in the cytosol. ATP:nicotinamide-nucleotide adenylyltransferase (EC 2.7.7.1, 2.7.7.18), no gene assigned.
- O2 + L-Aspartate → H2O2 + H+ + Iminoaspartate in the cytosol. L-aspartate oxidase (EC 1.4.3.16), no gene assigned.
- Glycerone-phosphate + Iminoaspartate → 2 H2O + Phosphate + H+ + Quinolinate in the cytosol. quinolinate synthase (EC 2.5.1.72), no gene assigned.
- CO2 + PPi + Nicotinate ribonucleotide ⇌ 2 H+ + PRPP + Quinolinate in the cytosol. Nicotinate-nucleotide:pyrophosphate phosphoribosyltransferase (EC 2.4.2.19), no gene assigned.
- PPi + Nicotinate ribonucleotide ⇌ H+ + PRPP + Niacin in the cytosol. Nicotinate D-ribonucleotide:pyrophosphate phosphoribosyltransferase (EC 2.4.2.11), no gene assigned.
- Phosphate + Nicotinate D-ribonucleoside ⇌ Niacin + Ribose 1-phosphate in the cytosol. Nicotinate D-ribonucleoside:orthophosphate ribosyltransferase (EC 2.4.2.1), no gene assigned.
- Phosphate + N-Ribosylnicotinamide ⇌ Nicotinamide + Ribose 1-phosphate in the cytosol. N-Ribosylnicotinamide:orthophosphate ribosyltransferase (EC 2.4.2.1), no gene assigned.
- H2O + Nicotinamide → NH3 + Niacin in the cytosol. Nicotinamide amidohydrolase (EC 3.5.1.19), no gene assigned.
- H2O + Nicotinamide ribonucleotide → NH3 + Nicotinate ribonucleotide in the cytosol. Nicotinamide-D-ribonucleotide amidohydrolase (EC 3.5.1.42), no gene assigned.
- ATP + Nicotinate ribonucleotide ⇌ PPi + Deamido-NAD in the cytosol. ATP:nicotinamide-nucleotide adenylyltransferase (EC 2.7.7.1, 2.7.7.18), no gene assigned.
- H2O + ATP + L-Glutamine + Deamido-NAD → NAD + PPi + AMP + L-Glutamate in the cytosol. Deamido-NAD+:L-glutamine amido-ligase (AMP-forming) (EC 6.3.5.1), no gene assigned.
- H2O + Nicotinate ribonucleotide → Phosphate + H+ + Nicotinate D-ribonucleoside in the cytosol. Nicotinate D-ribonucleotide phosphohydrolase (EC 3.1.3.5), no gene assigned.
- H2O + Nicotinamide ribonucleotide → Phosphate + H+ + N-Ribosylnicotinamide in the cytosol. Nicotinamide ribonucleotide phosphohydrolase (EC 3.1.3.5), no gene assigned.

Subsystem: Nicotinate and nicotinamide metabolism